Pyruvate metabolism - Corynebacterium ureicelerivorans
KEGG pathway cuv00620
Organism: Corynebacterium ureicelerivorans (Prokaryotes > Bacteria > Actinomycetota > Corynebacterium)
Derived from the reference map by orthology, which does not show that the pathway is active here.
Class: Metabolism > Carbohydrate metabolism

## Phosphate acetyltransferase-acetate kinase pathway, acetyl-CoA => acetate (module M00579, complete in this genome)
1) Acetyl-CoA <=> Acetyl phosphate. Acetyl-CoA + Orthophosphate <=> CoA + Acetyl phosphate (R00230, EC 2.3.1.8). Catalysed by phosphate acetyltransferase: CUREI_10015.
2) Acetyl phosphate <=> Acetate. ATP + Acetate <=> ADP + Acetyl phosphate (R00315, EC 2.7.2.1). Catalysed by acetate kinase: CUREI_10010.

## Further reactions
  [Dihydrolipoyllysine-residue acetyltransferase] S-acetyldihydrolipoyllysine <=> Acetyl-CoA + Enzyme N6-(dihydrolipoyl)lysine. Acetyl-CoA + Enzyme N6-(dihydrolipoyl)lysine <=> CoA + [Dihydrolipoyllysine-residue acetyltransferase] S-acetyldihydrolipoyllysine (R02569, EC 2.3.1.12). Catalysed by pyruvate dehydrogenase E2 component (dihydrolipoyllysine-residue acetyltransferase): CUREI_08105.
  Enzyme N6-(dihydrolipoyl)lysine <=> Enzyme N6-(lipoyl)lysine. Enzyme N6-(dihydrolipoyl)lysine + NAD+ <=> Enzyme N6-(lipoyl)lysine + NADH + H+ (R07618, EC 1.8.1.4). Catalysed by dihydrolipoyl dehydrogenase: CUREI_00915.
  Oxaloacetate <=> (S)-Malate. (S)-Malate + NAD+ <=> Oxaloacetate + NADH + H+ (R00342, EC 1.1.1.37). Catalysed by malate dehydrogenase: CUREI_08880.
  Phosphoenolpyruvate => Pyruvate. ATP + Pyruvate <=> ADP + Phosphoenolpyruvate (R00200, EC 2.7.1.40). Catalysed by pyruvate kinase: CUREI_07690.
  Acetyl phosphate => Acetate. Acetyl phosphate + H2O <=> Acetate + Orthophosphate (R00317, EC 3.6.1.7). Catalysed by acylphosphatase: CUREI_07595.
  Acetyl-CoA + Formate <=> Pyruvate. Acetyl-CoA + Formate <=> CoA + Pyruvate (R00212, EC 2.3.1.54). Catalysed by formate C-acetyltransferase: CUREI_06005.
  Acetyl-CoA => Acetoacetyl-CoA. 2 Acetyl-CoA <=> CoA + Acetoacetyl-CoA (R00238, EC 2.3.1.9). Catalysed by acetyl-CoA C-acetyltransferase: CUREI_03295.
  Pyruvate => Oxaloacetate. ATP + Pyruvate + HCO3- <=> ADP + Orthophosphate + Oxaloacetate (R00344, EC 6.4.1.1). Catalysed by pyruvate carboxylase: CUREI_02235.
  Pyruvate => Acetate. Pyruvate + Ubiquinone + H2O <=> Acetate + Ubiquinol + CO2 (R03145, EC 1.2.5.1). Catalysed by pyruvate dehydrogenase (quinone): CUREI_10115.
  Acetate <=> Acetyl-CoA. Succinyl-CoA + Acetate <=> Acetyl-CoA + Succinate (R10343, EC 2.8.3.18). Catalysed by succinyl-CoA:acetate CoA-transferase: CUREI_09460.
  Acetyl-CoA => Malonyl-CoA. ATP + Acetyl-CoA + HCO3- <=> ADP + Orthophosphate + Malonyl-CoA (R00742, EC 6.4.1.2). Catalysed by acetyl-CoA carboxylase, biotin carboxylase subunit: CUREI_02840; acetyl-CoA carboxylase biotin carboxyl carrier protein: CUREI_02835; acetyl-CoA/propionyl-CoA/long-chain acyl-CoA carboxylase, biotin carboxylase, biotin carboxyl carrier protein: CUREI_02245, CUREI_03890.
  Acetyl-CoA => alpha-Isopropylmalate. alpha-Isopropylmalate + CoA <=> Acetyl-CoA + 3-Methyl-2-oxobutanoic acid + H2O (R01213, EC 2.3.3.13). Catalysed by 2-isopropylmalate synthase: CUREI_00610.
  (R)-Lactate => Pyruvate. (R)-Lactate + Acceptor <=> Pyruvate + Reduced acceptor (R00297, EC 1.1.99.6). Catalysed by D-lactate dehydrogenase: CUREI_03370.
  Phosphoenolpyruvate => Pyruvate. Nucleoside triphosphate + Pyruvate <=> NDP + Phosphoenolpyruvate (R02320, EC 2.7.1.40). Catalysed by pyruvate kinase: CUREI_07690.
  Oxaloacetate <=> Phosphoenolpyruvate. GTP + Oxaloacetate <=> GDP + Phosphoenolpyruvate + CO2 (R00431, EC 4.1.1.32). Catalysed by phosphoenolpyruvate carboxykinase (GTP): CUREI_10385.
  Oxaloacetate <=> Phosphoenolpyruvate. ITP + Oxaloacetate <=> IDP + Phosphoenolpyruvate + CO2 (R00726, EC 4.1.1.32). Catalysed by phosphoenolpyruvate carboxykinase (GTP): CUREI_10385.
  Oxaloacetate => Pyruvate. Oxaloacetate + 2 Sodium cation <=> Pyruvate + CO2 + 2 Sodium cation (R12212, EC 7.2.4.2). Catalysed by oxaloacetate decarboxylase (Na+ extruding) subunit alpha: CUREI_02830.
  (S)-Malate <=> Fumarate. (S)-Malate <=> Fumarate + H2O (R01082, EC 4.2.1.2). Catalysed by fumarate hydratase, class II: aspA (CUREI_04245).
  (S)-Malate <=> Oxaloacetate. (S)-Malate + FAD <=> Oxaloacetate + FADH2 (R01257, EC 1.1.5.4). Catalysed by malate dehydrogenase (quinone): CUREI_07420.
  (S)-Lactate <=> Pyruvate. (S)-Lactate + NAD+ <=> Pyruvate + NADH + H+ (R00703, EC 1.1.1.27). Catalysed by L-lactate dehydrogenase: ldh (CUREI_04860).
  Acetaldehyde <=> Acetate. Acetaldehyde + NADP+ + H2O <=> Acetate + NADPH + H+ (R00711, EC 1.2.1.-). Catalysed by aldehyde dehydrogenase: CUREI_10145.
  (R)-S-Lactoylglutathione => (R)-Lactate. (R)-S-Lactoylglutathione + H2O <=> Glutathione + (R)-Lactate (R01736, EC 3.1.2.6). Catalysed by hydroxyacylglutathione hydrolase: CUREI_06705.

## Modules complete in this genome
  Phosphate acetyltransferase-acetate kinase pathway, acetyl-CoA => acetate (M00579)
